Organism: Quercus lobata
Source: MapMan bin assignment (PLAZA 5.0)

Genes assigned to this bin (1):
- QL05p053312

MapMan bin: Cell cycle organisation > cytokinesis > cell-plate formation > cell plate maturation factor (AIR9)
Identifier: 13.4.2.5
Parent bin: Cell cycle organisation > cytokinesis > cell-plate formation
